One subsystem of AGORA2 Collinsella aerofaciens ERR2230087, a genome-scale metabolic model of Collinsella aerofaciens ERR2230087, version 2.01: 37 reactions and 21 genes.

- N-Acetyl-beta-D-mannosaminyl-1,4-N-acetyl-D- glucosaminyldiphosphoundecaprenol + 45 CDPglycerol ⇌ 45 CMP + 45 H+ + Prenol-45n teichoic acid in the cytosol. CDP-glycerol polyglycerophosphate glycerophosphotransferase, no gene assigned.
- 45 D-alanine + 45 ATP + Prenol-45n teichoic acid → 45 AMP + 45 H2O + 45 Diphosphate + Prenol-45n teichoic acid-alanine substituted in the cytosol. D-alanine-polyphosphoribitol ligase, no gene assigned.
- Peptidoglycan polymer (n-1 subunits) + Prenol-45n teichoic acid-alanine substituted ⇌ glycerol teichoic acid (n=45), linked, D-ala substituted + Undecaprenyl phosphate in the cytosol. Teichoic acid D-alanine substituted export, encoded by (ERR2230087.contigs.RAST.CDS.1807 or ERR2230087.contigs.RAST.CDS.122) and unknown gene.
- UDP-N-acetyl-alpha-D-glucosamine(2-) + Undecaprenyl phosphate → UMP + Undecaprenyl diphospho N-acetyl-glucosamine in the cytosol. UDP-N-acetylglucosamine:undecaprenylphosphate N-acetylglucosamine -1-phosphate transferase (EC 2.7.8.33), encoded by ERR2230087.contigs.RAST.CDS.1687.
- H2O + 30 UDP-N-acetyl-D-galactosamine(2-) + 30 UDPglucose ⇌ minor teichoic acid (acetylgalactosamine glucose phosphate, n=30) + 30 UDP + 30 UMP in the cytosol. Minor teichoic acid synthesis (n=30), encoded by ERR2230087.contigs.RAST.CDS.1779.
- UDP-N-acetylmuramoyl-L-alanyl-gamma-D-glutamyl-L-lysyl-D-alanyl-D-alanine + Undecaprenyl phosphate → Undecaprenyl-diphospho-N-acetylmuramoyl-L-alanyl-gamma-D-glutamyl-L-lysyl-D-alanyl-D-alanine + UMP in the cytosol. phospho-N-acetylmuramoyl-pentapeptide-transferase (gamma-glutamate) (EC 2.7.8.13), encoded by ERR2230087.contigs.RAST.CDS.1324.
- Undecaprenyl-diphospho-N-acetylmuramoyl-L-alanyl-gamma-D-glutamyl-L-lysyl-D-alanyl-D-alanine + UDP-N-acetyl-alpha-D-glucosamine(2-) → H+ + Undecaprenyl-diphospho-N-acetylmuramoyl-(N-acetylglucosamine)-L-alanyl-gamma-D-glutamyl-L-lysyl-D-alanyl-D-alanine + UDP in the cytosol. UDP-N-acetylglucosamine-N-acetylmuramyl-(pentapeptide)pyrophosphoryl-undecaprenol N-acetylglucosamine transferase (EC 2.4.1.227), encoded by ERR2230087.contigs.RAST.CDS.1327.
- ATP + Ammonium + Undecaprenyl-diphospho-N-acetylmuramoyl-(N-acetylglucosamine)-L-alanyl-gamma-D-glutamyl-L-lysyl-D-alanyl-D-alanine → ADP + H+ + phosphate + Undecaprenyl-diphospho-N-acetylmuramoyl-(N-acetylglucosamine)-L-alanyl-D-isoglutaminyl-L-lysyl-D-alanyl-D-alanine in the cytosol. glutamine synthetase (uaaGgla) (EC 6.3.1.2), encoded by ERR2230087.contigs.RAST.CDS.1208.
- Undecaprenyl phosphate + UDP-N-acetylmuramoyl-L-alanyl-D-glutamyl-meso-2,6-diaminopimeloyl-D-alanyl-D-alanine → Undecaprenyl-diphospho-N-acetylmuramoyl-L-alanyl-D-glutamyl-meso-2,6-diaminopimeloyl-D-alanyl-D-alanine + UMP in the cytosol. phospho-N-acetylmuramoyl-pentapeptide-transferase (meso-2,6-diaminopimelate) (EC 2.7.8.13), encoded by ERR2230087.contigs.RAST.CDS.1324.
- UDP-N-acetyl-alpha-D-glucosamine(2-) + Undecaprenyl-diphospho-N-acetylmuramoyl-L-alanyl-D-glutamyl-meso-2,6-diaminopimeloyl-D-alanyl-D-alanine → H+ + Undecaprenyl-diphospho-N-acetylmuramoyl-(N-acetylglucosamine)-L-ala-D-glu-meso-2,6-diaminopimeloyl-D-ala-D-ala + UDP in the cytosol. UDP-N-acetylglucosamine-N-acetylmuramyl-(pentapeptide)pyrophosphoryl-undecaprenol N-acetylglucosamine transferase (EC 2.4.1.227), encoded by ERR2230087.contigs.RAST.CDS.1327.
- ATP + Ammonium + Undecaprenyl-diphospho-N-acetylmuramoyl-(N-acetylglucosamine)-L-ala-D-glu-meso-2,6-diaminopimeloyl-D-ala-D-ala → ADP + H+ + phosphate + Undecaprenyl-diphospho-N-acetylmuramoyl-(N-acetylglucosamine)-L-alanyl-D-glutaminyl-meso-2,6-diaminopimeloyl-D-alanyl-D-alanine in the cytosol. glutamine synthetase (uaagmda) (EC 6.3.1.2), encoded by ERR2230087.contigs.RAST.CDS.1208.
- Peptidoglycan polymer (n-1 subunits) + H+ + Undecaprenyl-diphospho-N-acetylmuramoyl-(N-acetylglucosamine)-L-ala-D-glu-meso-2,6-diaminopimeloyl-D-ala-D-ala → Peptidoglycan polymer (n subunits) + CO2 + Undecaprenyl diphosphate in the cytosol. Peptidoglycan subunit synthesis, encoded by ERR2230087.contigs.RAST.CDS.805.
- H2O + Undecaprenyl diphosphate → H+ + phosphate + Undecaprenyl phosphate in the cytosol. undecaprenyl-diphosphatase (EC 3.6.1.27), encoded by ERR2230087.contigs.RAST.CDS.373.
- Peptidoglycan polymer (n-1 subunits) + Prenol-45n teichoic acid-glucose substituted ⇌ glycerol teichoic acid (n=45), linked, glucose substituted + Undecaprenyl phosphate in the cytosol. Teichoic acid glucose substituted export, encoded by (ERR2230087.contigs.RAST.CDS.1807 or ERR2230087.contigs.RAST.CDS.122) and unknown gene.
- Peptidoglycan polymer (n-1 subunits) + Prenol-45n teichoic acid ⇌ glycerol teichoic acid (n=45), linked, unsubstituted + Undecaprenyl phosphate in the cytosol. Teichoic acid unsubstituted export, encoded by (ERR2230087.contigs.RAST.CDS.122 or ERR2230087.contigs.RAST.CDS.1807) and unknown gene.
- Prenol-45n teichoic acid + 45 UDPglucose ⇌ 45 H+ + Prenol-45n teichoic acid-glucose substituted + 45 UDP in the cytosol. Polyglycerol-phosphate alpha-glucosyltransferase, no gene assigned.
- Acetyl-CoA + D-Glucosamine 1-phosphate → N-Acetyl-D-glucosamine 1-phosphate + CoA + H+ in the cytosol. glucosamine-1-phosphate N-acetyltransferase (EC 2.3.1.157), encoded by ERR2230087.contigs.RAST.CDS.1172 and ERR2230087.contigs.RAST.CDS.1172.
- ATP + Ammonium + Undecaprenyl-diphospho-N-acetylmuramoyl-(N-acetylglucosamine)-L-alanyl-D-glutamyl-L-lysyl-D-alanyl-D-alanine → ADP + H+ + phosphate + Undecaprenyl-diphospho-N-acetylmuramoyl-(N-acetylglucosamine)-L-alanyl-D-glutaminyl-L-lysyl-D-alanyl-D-alanine in the cytosol. glutamine synthetase (uaaAgld) (EC 6.3.1.2), encoded by ERR2230087.contigs.RAST.CDS.1208.
- Glycerol 3-phosphate + fa6coa,Iso-C16:0 CoA Isohexadecanoyl-CoA ⇌ 1-hexadecanoyl-sn-glycerol 3-phosphate + CoA in the cytosol. Hexadecanoyl(palmitoyl)-glycerol-3-phosphate O-acyltransferase, encoded by ERR2230087.contigs.RAST.CDS.2005 and ERR2230087.contigs.RAST.CDS.553.
- D-Glucosamine 1-phosphate ⇌ D-Glucosamine 6-phosphate in the cytosol. phosphoglucosamine mutase (EC 5.4.2.10), encoded by ERR2230087.contigs.RAST.CDS.445 or ERR2230087.contigs.RAST.CDS.632 or ERR2230087.contigs.RAST.CDS.1247.
- Glycerol 3-phosphate + Stearoyl-CoA (n-C18:0CoA) → 1-octadecanoyl-sn-glycerol 3-phosphate + CoA in the cytosol. Stearoyl-glycerol-3-phosphate O-acyltransferase, encoded by ERR2230087.contigs.RAST.CDS.2005 and ERR2230087.contigs.RAST.CDS.553.
- Glycerol 3-phosphate + Tetradecanoyl-CoA (n-C14:0CoA) ⇌ 1-tetradecanoyl-sn-glycerol 3-phosphate + CoA in the cytosol. Tetradecanoyl-CoA(myristoyl)-glycerol-3-phosphate O-acyltransferase, encoded by ERR2230087.contigs.RAST.CDS.553 and ERR2230087.contigs.RAST.CDS.2005.
- Myristoyllipoteichoic acid (n=24), linked, unsubstituted + 24 UDP-N-acetyl-alpha-D-glucosamine(2-) ⇌ 24 H+ + Myristoyllipoteichoic acid (n=24), linked, N-acetyl-D-glucosamine + 24 UDP in the cytosol. myristoyl-lipoteichoic acid synthesis (n=24), linked, N-acetylglucosamine substituted (EC 2.7.8.-), encoded by ERR2230087.contigs.RAST.CDS.1687.
- Palmitoyllipoteichoic acid (n=24), linked, unsubstituted + 24 UDP-N-acetyl-alpha-D-glucosamine(2-) ⇌ 24 H+ + Palmitoyllipoteichoic acid (n=24), linked, N-acetyl-D-glucosamine + 24 UDP in the cytosol. palmitoyl-lipoteichoic acid synthesis (n=24), linked, N-acetylglucosamine substituted (EC 2.7.8.-), encoded by ERR2230087.contigs.RAST.CDS.1687.
- Stearoyllipoteichoic acid (n=24), linked, unsubstituted + 24 UDP-N-acetyl-alpha-D-glucosamine(2-) ⇌ 24 H+ + Stearoyllipoteichoic acid (n=24), linked, N-acetyl-D-glucosamine + 24 UDP in the cytosol. stearoyl-lipoteichoic acid synthesis (n=24), linked, N-acetylglucosamine substituted (EC 2.7.8.-), encoded by ERR2230087.contigs.RAST.CDS.1687.
- Anteisopentadecanoyllipoteichoic acid (n=24), linked, unsubstituted + 24 UDP-N-acetyl-alpha-D-glucosamine(2-) ⇌ Anteisopentadecanoyllipoteichoic acid (n=24), linked, N-acetyl-D-glucosamine + 24 H+ + 24 UDP in the cytosol. anteisopentadecanoyl-lipoteichoic acid synthesis (n=24), linked, N-acetylglucosamine substituted (EC 2.7.8.-), encoded by ERR2230087.contigs.RAST.CDS.1687.
- Anteisoheptadecanoyllipoteichoic acid (n=24), linked, unsubstituted + 24 UDP-N-acetyl-alpha-D-glucosamine(2-) ⇌ Anteisoheptadecanoyllipoteichoic acid (n=24), linked, N-acetyl-D-glucosamine + 24 H+ + 24 UDP in the cytosol. anteisoheptadecanoyl-lipoteichoic acid synthesis (n=24), linked, N-acetylglucosamine substituted (EC 2.7.8.-), encoded by ERR2230087.contigs.RAST.CDS.1687.
- Isotetradecanoyllipoteichoic acid (n=24), linked, unsubstituted + 24 UDP-N-acetyl-alpha-D-glucosamine(2-) ⇌ 24 H+ + Isotetradecanoyllipoteichoic acid (n=24), linked, N-acetyl-D-glucosamine + 24 UDP in the cytosol. isotetradecanoyl-lipoteichoic acid synthesis (n=24), linked, N-acetylglucosamine substituted (EC 2.7.8.-), encoded by ERR2230087.contigs.RAST.CDS.1687.
- Isopentadecanoyllipoteichoic acid (n=24), linked, unsubstituted + 24 UDP-N-acetyl-alpha-D-glucosamine(2-) ⇌ 24 H+ + Isopentadecanoyllipoteichoic acid (n=24), linked, N-acetyl-D-glucosamine + 24 UDP in the cytosol. isopentadecanoyl-lipoteichoic acid synthesis (n=24), linked, N-acetylglucosamine substituted (EC 2.7.8.-), encoded by ERR2230087.contigs.RAST.CDS.1687.
- Isohexadecanoyllipoteichoic acid (n=24), linked, unsubstituted + 24 UDP-N-acetyl-alpha-D-glucosamine(2-) ⇌ 24 H+ + Isohexadecanoyllipoteichoic acid (n=24), linked, N-acetyl-D-glucosamine + 24 UDP in the cytosol. isohexadecanoyl-lipoteichoic acid synthesis (n=24), linked, N-acetylglucosamine substituted (EC 2.7.8.-), encoded by ERR2230087.contigs.RAST.CDS.1687.
- Isoheptadecanoyllipoteichoic acid (n=24), linked, unsubstituted + 24 UDP-N-acetyl-alpha-D-glucosamine(2-) ⇌ 24 H+ + Isoheptadecanoyllipoteichoic acid (n=24), linked, N-acetyl-D-glucosamine + 24 UDP in the cytosol. isoheptadecanoyl-lipoteichoic acid synthesis (n=24), linked, N-acetylglucosamine substituted (EC 2.7.8.-), encoded by ERR2230087.contigs.RAST.CDS.1687.
- H+ + NADPH + UDP-N-acetyl-3-O-(1-carboxyvinyl)-D-glucosamine → NADP+ + UDP-N-acetylmuramate in the cytosol. UDP-N-acetylenolpyruvoylglucosamine reductase (EC 1.1.1.158), encoded by ERR2230087.contigs.RAST.CDS.214 or ERR2230087.contigs.RAST.CDS.1329.
- L-alanine + ATP + UDP-N-acetylmuramate → ADP + H+ + phosphate + UDP-N-acetylmuramoyl-L-alanine in the cytosol. UDP-N-acetylmuramoyl-L-alanine synthetase (EC 6.3.2.8), encoded by ERR2230087.contigs.RAST.CDS.1328.
- ATP + D-Glutamate + UDP-N-acetylmuramoyl-L-alanine → ADP + H+ + phosphate + UDP-N-acetylmuramoyl-L-alanyl-D-glutamate in the cytosol. UDP-N-acetylmuramoyl-L-alanyl-D-glutamate synthetase (EC 6.3.2.9), encoded by ERR2230087.contigs.RAST.CDS.1325.
- meso-2,6-Diaminoheptanedioate + ATP + UDP-N-acetylmuramoyl-L-alanyl-D-glutamate → ADP + H+ + phosphate + UDP-N-acetylmuramoyl-L-alanyl-D-gamma-glutamyl-meso-2,6-diaminopimelate in the cytosol. UDP-N-acetylmuramoyl-L-alanyl-D-glutamyl-meso-2,6-diaminopimelate synthetase (EC 6.3.2.13), encoded by ERR2230087.contigs.RAST.CDS.958.
- D-Alanyl-D-alanine + ATP + UDP-N-acetylmuramoyl-L-alanyl-D-gamma-glutamyl-meso-2,6-diaminopimelate → ADP + H+ + phosphate + UDP-N-acetylmuramoyl-L-alanyl-D-glutamyl-meso-2,6-diaminopimeloyl-D-alanyl-D-alanine in the cytosol. UDP-N-acetylmuramoyl-L-alanyl-D-glutamyl-meso-2,6-diaminopimeloyl-D-alanyl-D-alanine synthetase (EC 6.3.2.15), no gene assigned.
- Farnesyl diphosphate + 8 Isopentenyl diphosphate → 8 Diphosphate + Undecaprenyl diphosphate in the cytosol. Undecaprenyl diphosphate synthase (EC 2.5.1.31), encoded by ERR2230087.contigs.RAST.CDS.1859.

Subsystem: Cell wall biosynthesis